Valine biosynthesis

Organism: Brachypodium distachyon
Source: Plant Reactome R-BDI-1119600; GO: L-valine biosynthetic process (GO:0009099)

Inferred computationally, by protein orthology, from the curated rice pathway; names of forms and residue numbers follow that pathway's proteins.

Parent pathway: Amino acid biosynthesis

Steps in order:

(1) acetolactate synthase
Reaction: 2 PYR -> 2-acetolactate + CO2
Location: cytosol
Catalysed by: acetolactate synthase, acetolactate synthase activity (EC 2.2.1.6)
Where:
  PYR = pyruvate
  2-acetolactate = (2S)-2-hydroxy-2-methyl-3-oxobutanoic acid
  acetolactate synthase = any of LOC100821636, LOC100833289, LOC100828918, LOC100838649, LOC100823787, BRADI_1g16660v3, LOC100835895, LOC100821811, LOC100828933
Leads to: step 2

(2) ketol-acid reductoisomerase
Reaction: 2-acetolactate + NADPH + H+ -> 2,3-dihydroxy-isovalerate + NADP+
Location: cytosol
Catalysed by: ketol-acid reductoisomerase, ketol-acid reductoisomerase activity (EC 1.1.1.86)
Where:
  2,3-dihydroxy-isovalerate = (R)-2,3-dihydroxy-3-methylbutanoic acid
  ketol-acid reductoisomerase = any of LOC100833488, LOC100834797
Leads to: step 3

(3) dihydroxy-acid dehydratase
Reaction: 2,3-dihydroxy-isovalerate -> H2O + KIV
Location: cytosol
Catalysed by: LOC100829216, dihydroxy-acid dehydratase activity (EC 4.2.1.9)
Where:
  KIV = 3-methyl-2-oxobutanoate
Leads to: step 4
Leads on, in another pathway, to: 2-isopropylmalate synthase (in Leucine biosynthesis); Branched-chain amino acid aminotransferase (in Pantothenate biosynthesis I)

(4) branched-chain amino acid aminotransferase - reverse
Reaction: L-Glu + KIV -> L-Val + 2OG
Location: cytosol
Where:
  L-Glu = L-glutamate(1-)
  L-Val = L-valine zwitterion
  2OG = 2-oxoglutarate(2-)

Members (12): BRADI_1g16660v3, LOC100821636, LOC100821811, LOC100823787, LOC100828918, LOC100828933, LOC100829216, LOC100833289, LOC100833488, LOC100834797, LOC100835895, LOC100838649